Pathway: Folate biosynthesis - Legionella hackeliae
KEGG pathway lha00790
Organism: Legionella hackeliae (Prokaryotes > Bacteria > other Gammaproteobacteria > Legionella)
The steps and any description are KEGG's general ones. This genome's genes are matched to them by orthology.
Class: Metabolism > Metabolism of cofactors and vitamins

## PreQ1 biosynthesis, GTP => 7-Aminomethyl-7-deazaguanine (module M00988, complete in this genome)
1. GTP => Formamidopyrimidine nucleoside triphosphate. GTP + H2O <=> Formamidopyrimidine nucleoside triphosphate (R00428, EC 3.5.4.16). Catalysed by GTP cyclohydrolase IA: folE (LHA_2971).
2. Formamidopyrimidine nucleoside triphosphate => 2,5-Diaminopyrimidine nucleoside triphosphate. Formamidopyrimidine nucleoside triphosphate + H2O <=> 2,5-Diaminopyrimidine nucleoside triphosphate + Formate (R05046, EC 3.5.4.16). Catalysed by GTP cyclohydrolase IA: folE.
3. 2,5-Diaminopyrimidine nucleoside triphosphate <=> 2,5-Diamino-6-(5'-triphosphoryl-3',4'-trihydroxy-2'-oxopentyl)-amino-4-oxopyrimidine (R05048, EC 3.5.4.16). Catalysed by GTP cyclohydrolase IA: folE.
4. 2,5-Diamino-6-(5'-triphosphoryl-3',4'-trihydroxy-2'-oxopentyl)-amino-4-oxopyrimidine => 7,8-Dihydroneopterin 3'-triphosphate. 7,8-Dihydroneopterin 3'-triphosphate + H2O <=> 2,5-Diamino-6-(5'-triphosphoryl-3',4'-trihydroxy-2'-oxopentyl)-amino-4-oxopyrimidine (R04639, EC 3.5.4.16). Catalysed by GTP cyclohydrolase IA: folE.
5. 7,8-Dihydroneopterin 3'-triphosphate => 6-Carboxy-5,6,7,8-tetrahydropterin. 7,8-Dihydroneopterin 3'-triphosphate + H2O <=> 6-Carboxy-5,6,7,8-tetrahydropterin + Acetaldehyde + Triphosphate (R09959, EC 4.1.2.50). Catalysed by 6-pyruvoyltetrahydropterin/6-carboxytetrahydropterin synthase: LHA_0207.
6. 6-Carboxy-5,6,7,8-tetrahydropterin => 7-Carboxy-7-carbaguanine. 6-Carboxy-5,6,7,8-tetrahydropterin <=> 7-Carboxy-7-carbaguanine + Ammonia (R10002, EC 4.3.99.3). Catalysed by 7-carboxy-7-deazaguanine synthase: LHA_2678.
7. 7-Carboxy-7-carbaguanine => 7-Cyano-7-carbaguanine. 2 ATP + Ammonia + 7-Carboxy-7-carbaguanine <=> 2 AMP + 2 Diphosphate + 7-Cyano-7-carbaguanine (R09978, EC 6.3.4.20). Catalysed by 7-cyano-7-deazaguanine synthase: queC (LHA_0177).
8. 7-Cyano-7-carbaguanine => 7-Aminomethyl-7-carbaguanine. 7-Aminomethyl-7-carbaguanine + 2 NADP+ <=> 7-Cyano-7-carbaguanine + 2 NADPH + 2 H+ (R07605, EC 1.7.1.13). Catalysed by 7-cyano-7-deazaguanine reductase: queF (LHA_1227).

## Tetrahydrofolate biosynthesis, GTP => THF (module M00126, partly present)
1. GTP => Formamidopyrimidine nucleoside triphosphate. Reaction R00428 (folE), as in step 1 of module M00988.
2. Formamidopyrimidine nucleoside triphosphate => 2,5-Diaminopyrimidine nucleoside triphosphate. Reaction R05046 (folE), as in step 2 of module M00988.
3. 2,5-Diaminopyrimidine nucleoside triphosphate => 2,5-Diamino-6-(5'-triphosphoryl-3',4'-trihydroxy-2'-oxopentyl)-amino-4-oxopyrimidine. Reaction R05048 (folE), as in step 3 of module M00988.
4. 2,5-Diamino-6-(5'-triphosphoryl-3',4'-trihydroxy-2'-oxopentyl)-amino-4-oxopyrimidine => 7,8-Dihydroneopterin 3'-triphosphate. Reaction R04639 (folE), as in step 4 of module M00988.
5. 7,8-Dihydroneopterin 3'-triphosphate => Dihydroneopterin phosphate. Reaction R04638. No gene is listed for this step.
6. Dihydroneopterin phosphate => 7,8-Dihydroneopterin. Reaction R04621. No gene is listed for this step.
7. 7,8-Dihydroneopterin => 6-(Hydroxymethyl)-7,8-dihydropterin. 7,8-Dihydroneopterin <=> Glycolaldehyde + 6-(Hydroxymethyl)-7,8-dihydropterin (R03504, EC 4.1.2.25). Catalysed by 7,8-dihydroneopterin aldolase/epimerase/oxygenase: LHA_0665.
8. 6-(Hydroxymethyl)-7,8-dihydropterin => 6-Hydroxymethyl-7,8-dihydropterin diphosphate. ATP + 6-(Hydroxymethyl)-7,8-dihydropterin <=> AMP + 6-Hydroxymethyl-7,8-dihydropterin diphosphate (R03503, EC 2.7.6.3). Catalysed by 2-amino-4-hydroxy-6-hydroxymethyldihydropteridine diphosphokinase: folK (LHA_1596).
9. From the product of step 7: 6-(Hydroxymethyl)-7,8-dihydropterin => Dihydropteroate. 6-(Hydroxymethyl)-7,8-dihydropterin + 4-Aminobenzoate <=> Dihydropteroate + H2O (R03066, EC 2.5.1.15). Catalysed by dihydropteroate synthase: folP-B (LHA_3000).
10. From the product of step 8: 6-Hydroxymethyl-7,8-dihydropterin diphosphate => Dihydropteroate. 6-Hydroxymethyl-7,8-dihydropterin diphosphate + 4-Aminobenzoate <=> Diphosphate + Dihydropteroate (R03067, EC 2.5.1.15). Catalysed by dihydropteroate synthase: folP-B.
11. Dihydropteroate => Dihydrofolate. ATP + Dihydropteroate + L-Glutamate <=> ADP + Orthophosphate + Dihydrofolate (R02237, EC 6.3.2.12, 6.3.2.17). Catalysed by dihydrofolate synthase / folylpolyglutamate synthase: folC (LHA_1841).
12. Dihydrofolate <=> Tetrahydrofolate. Tetrahydrofolate + NAD+ <=> Dihydrofolate + NADH + H+ (R00936, EC 1.5.1.3). Catalysed by dihydrofolate reductase: dhfrIII (LHA_0317). Alternatively: Tetrahydrofolate + NADP+ <=> Dihydrofolate + NADPH + H+ (R00939, EC 1.5.1.3). Catalysed by dihydrofolate reductase: dhfrIII.

## Further reactions
  GTP => 2,5-Diamino-6-(5-phospho-D-ribosylamino)pyrimidin-4(3H)-one. GTP + 4 H2O <=> Formate + 2,5-Diamino-6-(5-phospho-D-ribosylamino)pyrimidin-4(3H)-one + 2 Orthophosphate (R00425, EC 3.5.4.25). Catalysed by 3,4-dihydroxy 2-butanone 4-phosphate synthase / GTP cyclohydrolase II: ribBA (LHA_1384).
  7,8-Dihydroneopterin 3'-triphosphate => 6-Pyruvoyltetrahydropterin. 7,8-Dihydroneopterin 3'-triphosphate <=> 6-Pyruvoyltetrahydropterin + Triphosphate (R04286, EC 4.2.3.12). Catalysed by 6-pyruvoyltetrahydropterin/6-carboxytetrahydropterin synthase: LHA_0207.
  7,8-Dihydroneopterin => 7,8-Dihydroxanthopterin. 7,8-Dihydroneopterin + Oxygen <=> 7,8-Dihydroxanthopterin + Formate + Glycolaldehyde (R11037, EC 1.13.11.81). Catalysed by 7,8-dihydroneopterin aldolase/epimerase/oxygenase: LHA_0665.
  7,8-Dihydroneopterin <=> 7,8-Dihydromonapterin (R11073, EC 5.1.99.8). Catalysed by 7,8-dihydroneopterin aldolase/epimerase/oxygenase: LHA_0665.
  Dihydrofolate <=> Folate. Dihydrofolate + NAD+ <=> Folate + NADH + H+ (R02235, EC 1.5.1.3). Catalysed by dihydrofolate reductase: dhfrIII.
  Folate => Tetrahydrofolate. Tetrahydrofolate + 2 NAD+ <=> Folate + 2 NADH + 2 H+ (R00937, EC 1.5.1.3). Catalysed by dihydrofolate reductase: dhfrIII.
  Tetrahydrofolate <=> THF-L-glutamate. ATP + Tetrahydrofolate + L-Glutamate <=> ADP + Orthophosphate + THF-L-glutamate (R00942, EC 6.3.2.17). Catalysed by dihydrofolate synthase / folylpolyglutamate synthase: folC.
  Folate => Tetrahydrofolate. Tetrahydrofolate + 2 NADP+ <=> Folate + 2 NADPH + 2 H+ (R00940, EC 1.5.1.3). Catalysed by dihydrofolate reductase: dhfrIII.
  Dihydrofolate <=> Folate. Dihydrofolate + NADP+ <=> Folate + NADPH + H+ (R02236, EC 1.5.1.3). Catalysed by dihydrofolate reductase: dhfrIII.
  Tetrahydrobiopterin => 4a-Hydroxytetrahydrobiopterin. L-Phenylalanine + Tetrahydrobiopterin + Oxygen <=> L-Tyrosine + 4a-Hydroxytetrahydrobiopterin (R07211, EC 1.14.16.1). Catalysed by phenylalanine-4-hydroxylase: phhA (LHA_0829).
  4a-Hydroxytetrahydrobiopterin => Dihydrobiopterin. 4a-Hydroxytetrahydrobiopterin <=> Dihydrobiopterin + H2O (R04734, EC 4.2.1.96). Catalysed by 4a-hydroxytetrahydrobiopterin dehydratase: LHA_1015.
  7,8-Dihydrobiopterin => Tetrahydrobiopterin. Tetrahydrobiopterin + NADP+ <=> 7,8-Dihydrobiopterin + NADPH + H+ (R11765, EC 1.5.1.3, 1.5.1.33). Catalysed by dihydrofolate reductase: dhfrIII; pteridine reductase: LHA_0209.
  Chorismate => 4-Amino-4-deoxychorismate. Chorismate + L-Glutamine <=> 4-Amino-4-deoxychorismate + L-Glutamate (R01716, EC 2.6.1.85). Catalysed by para-aminobenzoate synthetase component I: pabB (LHA_1578).
  4-Amino-4-deoxychorismate => 4-Aminobenzoate. 4-Amino-4-deoxychorismate <=> 4-Aminobenzoate + Pyruvate (R05553, EC 4.1.3.38). Catalysed by 4-amino-4-deoxychorismate lyase: LHA_2403.
  Biopterin => Tetrahydrobiopterin. Tetrahydrobiopterin + 2 NADP+ <=> Biopterin + 2 NADPH + 2 H+ (R01812, EC 1.5.1.33). Catalysed by pteridine reductase: LHA_0209.
  Biopterin => 7,8-Dihydrobiopterin. 7,8-Dihydrobiopterin + NADP+ <=> Biopterin + NADPH + H+ (R12644, EC 1.5.1.33). Catalysed by pteridine reductase: LHA_0209.
  THF-polyglutamate <=> THF-polyglutamate. ATP + THF-polyglutamate(n) + L-Glutamate <=> ADP + Orthophosphate + THF-polyglutamate(n+1) (R04241, EC 6.3.2.17). Catalysed by dihydrofolate synthase / folylpolyglutamate synthase: folC.

## Modules complete in this genome
  PreQ1 biosynthesis, GTP => 7-Aminomethyl-7-deazaguanine (M00988)
